Nitrogen metabolism - Tigriopus californicus (tidepool copepod)
KEGG pathway tcf00910
Organism: Tigriopus californicus (tidepool copepod) (Eukaryotes > Animals > other Arthropods > Crustaceans)
Genes are placed on KEGG's reference pathway by orthology. The organism may not use every step.
Only part of this genome's gene assignments is listed here.
Class: Metabolism > Energy metabolism

[Reactions]
  Ammonia => L-Glutamine. ATP + L-Glutamate + Ammonia <=> ADP + Orthophosphate + L-Glutamine (R00253, EC 6.3.1.2). Catalysed by glutamine synthetase: Gs2 (131888336).
  L-Glutamine => L-Glutamate. 2 L-Glutamate + NAD+ <=> L-Glutamine + 2-Oxoglutarate + NADH + H+ (R00093, EC 1.4.1.14). Catalysed by glutamate synthase (NADH): 131887265.
  CO2 => HCO3-. HCO3- + H+ <=> CO2 + H2O (R10092, EC 4.2.1.1). Catalysed by carbonic anhydrase: 131884550.
